Tetrahydrofolate interconversion in Methylotuvimicrobium alcaliphilum 20Z

Class: One-carbon metabolism. Proteins placed by automatic annotation (unreviewed entries).

Member: glycine hydroxymethyltransferase (EC 2.1.2.1). Genes: glyA (MEALZ_3223, G4T3T2)
  (6R)-5,10-methylene-5,6,7,8-tetrahydrofolate + glycine + H2O = (6S)-5,6,7,8-tetrahydrofolate + L-serine [RHEA:15481]
Member: methylenetetrahydrofolate reductase (NADH) (EC 1.5.1.54); methylenetetrahydrofolate reductase [NAD(P)H] (EC 1.5.1.20). Genes: metF (MEALZ_0095, G4SUH3)
  (6S)-5-methyl-5,6,7,8-tetrahydrofolate + NAD(+) = (6R)-5,10-methylene-5,6,7,8-tetrahydrofolate + NADH + H(+) [RHEA:19821]
Member: formate--tetrahydrofolate ligase (EC 6.3.4.3). Genes: ftfL (MEALZ_3224, G4T3T3)
  (6S)-5,6,7,8-tetrahydrofolate + formate + ATP = (6R)-10-formyltetrahydrofolate + ADP + phosphate [RHEA:20221]
Member: methylenetetrahydrofolate dehydrogenase (NADP(+)) (EC 1.5.1.5); methenyltetrahydrofolate cyclohydrolase (EC 3.5.4.9). Genes: folD (MEALZ_1417, G4SX50)
  (6R)-5,10-methylene-5,6,7,8-tetrahydrofolate + NADP(+) = (6R)-5,10-methenyltetrahydrofolate + NADPH [RHEA:22812]
  (6R)-5,10-methenyltetrahydrofolate + H2O = (6R)-10-formyltetrahydrofolate + H(+) [RHEA:23700]
